A KEGG organism pathway
Organism: Ephemeroptericola cinctiostellae (Prokaryotes > Bacteria > Betaproteobacteria > Ephemeroptericola)
Genes are placed on KEGG's reference pathway by orthology. The organism may not use every step.

Reactions
- Geranylgeranyl diphosphate => Prephytoene diphosphate. 2 Geranylgeranyl diphosphate <=> Diphosphate + Prephytoene diphosphate (R02065, EC 2.5.1.32). Catalysed by 15-cis-phytoene synthase: DTO96_101651.
- Prephytoene diphosphate => 15-cis-Phytoene. Prephytoene diphosphate <=> Diphosphate + 15-cis-Phytoene (R04218, EC 2.5.1.32). Catalysed by 15-cis-phytoene synthase: DTO96_101651.
- Prephytoene diphosphate => 15-cis-Phytoene. Prephytoene diphosphate <=> all-trans-Phytoene + Diphosphate (R07270, EC 2.5.1.32). Catalysed by 15-cis-phytoene synthase: DTO96_101651.

The pathway described above: Carotenoid biosynthesis - Ephemeroptericola cinctiostellae
KEGG pathway hyf00906
Class: Metabolism > Metabolism of terpenoids and polyketides
